Pathway: Glutathione metabolism - Planococcus halocryophilus
KEGG pathway phc00480
Organism: Planococcus halocryophilus (Prokaryotes > Bacteria > Bacilli > Planococcus)
Projected from a reference pathway through KEGG orthologs, so not all of it need apply to this organism.
Class: Metabolism > Metabolism of other amino acids

[Reactions]
* L-Glutamate => gamma-L-Glutamyl-L-cysteine. ATP + L-Glutamate + L-Cysteine <=> ADP + Orthophosphate + gamma-L-Glutamyl-L-cysteine (R00894, EC 6.3.2.2). Catalysed by glutamate---cysteine ligase / glutathione synthase: BBI08_05190.
* gamma-L-Glutamyl-L-cysteine => Glutathione. ATP + gamma-L-Glutamyl-L-cysteine + Glycine <=> ADP + Orthophosphate + Glutathione (R00497, EC 6.3.2.3). Catalysed by glutamate---cysteine ligase / glutathione synthase: BBI08_05190.
* 5-Oxoproline => L-Glutamate. ATP + 5-Oxoproline + 2 H2O <=> ADP + Orthophosphate + L-Glutamate (R00251, EC 3.5.2.9). Catalysed by 5-oxoprolinase (ATP-hydrolysing) subunit A: BBI08_13770.
* NADPH + Glutathione disulfide => NADP+ + Glutathione. 2 Glutathione + NADP+ <=> Glutathione disulfide + NADPH + H+ (R00115, EC 1.8.1.7). Catalysed by glutathione reductase (NADPH): BBI08_05235.
* Glutathione => Glutathione disulfide. Hydrogen peroxide + 2 Glutathione <=> Glutathione disulfide + 2 H2O (R00274, EC 1.11.1.9). Catalysed by glutathione peroxidase: BBI08_11670.
* Glutathione => Cys-Gly + L-Glutamate. Glutathione + H2O <=> Cys-Gly + L-Glutamate (R00494, EC 3.4.19.13). Catalysed by gamma-glutamyltranspeptidase / glutathione hydrolase: BBI08_10025.
* Cys-Gly => Glycine + L-Cysteine. Cys-Gly + H2O <=> L-Cysteine + Glycine (R00899, EC 3.4.11.1). Catalysed by leucyl aminopeptidase: BBI08_01415.
* Glutathione + L-Amino acid => (5-L-Glutamyl)-L-amino acid + Cys-Gly. Glutathione + L-Amino acid <=> Cys-Gly + (5-L-Glutamyl)-L-amino acid (R01262, EC 2.3.2.2). Catalysed by gamma-glutamyltranspeptidase / glutathione hydrolase: BBI08_10025.
* R-S-Glutathione => R-S-Cysteinylglycine + L-Glutamate. R-S-Glutathione + H2O <=> R-S-Cysteinylglycine + L-Glutamate (R03916, EC 2.3.2.2). Catalysed by gamma-glutamyltranspeptidase / glutathione hydrolase: BBI08_10025.
* R-S-Cysteinylglycine => S-Substituted L-cysteine + Glycine. R-S-Cysteinylglycine + H2O <=> S-Substituted L-cysteine + Glycine (R04951, EC 3.4.11.1). Catalysed by leucyl aminopeptidase: BBI08_01415.
* NADP+ => NADPH. Isocitrate + NADP+ <=> 2-Oxoglutarate + CO2 + NADPH + H+ (R00267, EC 1.1.1.42). Catalysed by isocitrate dehydrogenase: BBI08_02270.
* NADP+ => NADPH. 6-Phospho-D-gluconate + NADP+ <=> D-Ribulose 5-phosphate + CO2 + NADPH + H+ (R01528, EC 1.1.1.44). Catalysed by 6-phosphogluconate dehydrogenase: BBI08_11795.
* Putrescine => Spermidine. S-Adenosylmethioninamine + Putrescine <=> 5'-Methylthioadenosine + Spermidine (R01920, EC 2.5.1.16). Catalysed by spermidine synthase: BBI08_09480.
* Cadaverine => Aminopropylcadaverine. S-Adenosylmethioninamine + Cadaverine <=> 5'-Methylthioadenosine + Aminopropylcadaverine (R08359, EC 2.5.1.16). Catalysed by spermidine synthase: BBI08_09480.

[Compounds on the reference map, across all species]
NADPH; NADP+; Acetyl-CoA; L-Glutamate; Glycine; Glutathione; Ascorbate; L-Ornithine; L-Cysteine; Glutathione disulfide; Putrescine; L-Amino acid; Spermidine; gamma-L-Glutamyl-L-cysteine; Spermine; RX; Cys-Gly; Cadaverine; 5-Oxoproline; Trypanothione; R-S-Glutathione; Trypanothione disulfide; Bis-gamma-glutamylcystine; (5-L-Glutamyl)-L-amino acid; Dehydroascorbate; S-Substituted L-cysteine; S-Substituted N-acetyl-L-cysteine; R-S-Cysteinylglycine; Glutathionylspermidine; Glutathionylspermine; Bis(glutathionyl)spermine; Bis(glutathionyl)spermine disulfide; Aminopropylcadaverine; Glutathionylaminopropylcadaverine; Homotrypanothione; Homotrypanothione disulfide; Tryparedoxin; Tryparedoxin disulfide

[Related pathways]
* Arginine biosynthesis; Alanine, aspartate and glutamate metabolism; Cysteine and methionine metabolism; Taurine and hypotaurine metabolism; Cyanoamino acid metabolism
